Flagellar assembly - Frigidibacter mobilis
KEGG pathway daa02040
Organism: Frigidibacter mobilis (Prokaryotes > Bacteria > Alphaproteobacteria > Frigidibacter)
Derived from the reference map by orthology, which does not show that the pathway is active here.
Class: Cellular Processes > Cell motility

[Genes]
- AKL17_0790: flagellar hook-basal body protein FliE [K02408]
- AKL17_0772: flagellar M-ring protein FliF [K02409]
- AKL17_2653: flagellar motor switch protein FliG [K02410]
- AKL17_0793: flagellar protein export ATPase FliI [K02412; EC 7.4.2.8]
- AKL17_0801: hypothetical protein [K02414]
- AKL17_0773: flagellar basal body-associated protein FliL [K02415]
- AKL17_0784: flagellar basal body-associated protein FliL [K02415]
- AKL17_1975: surface presentation of antigens protein family [K02416]
- AKL17_0770: flagellar motor switch protein FliN [K02417]
- AKL17_0769: flagellar biosynthesis protein FliP [K02419]
- AKL17_0789: flagellar biosynthetic protein FliQ [K02420]
- AKL17_0781: flagellar biosynthetic protein FliR [K02421]
- AKL17_0780: flagellar biosynthesis protein FlhA [K02400]
- AKL17_0782: flagellar biosynthetic protein FlhB [K02401]
- AKL17_0786: flagellar basal body P-ring biosynthesis protein FlgA [K02386]
- AKL17_0792: flagellar basal-body rod protein [K02387]
- AKL17_0791: flagellar basal body rod protein FlgC [K02388]
- AKL17_0802: flagellar basal body rod modification protein [K02389]
- AKL17_4232: flagellar hook protein FlgE [K02390]
- AKL17_0788: flagellar basal body rod protein FlgF [K02391]
- AKL17_0787: flagellar basal body rod protein FlgG [K02392]
- AKL17_0785: flagellar L-ring protein FlgH [K02393]
- AKL17_4229: flagellar basal body P-ring protein [K02394]
- AKL17_0799: chemotactic signal-response protein, putative [K02395]
- AKL17_4231: flagellar hook-associated protein FlgK [K02396]
- AKL17_4230: flagellar hook-associated protein FlgL [K02397]
- AKL17_0797: flagellin protein [K02406]
- AKL17_0776: chemotaxis protein MotA [K02556]
- AKL17_4233: chemotaxis protein MotB [K02557]
- AKL17_0928: hypothetical protein [K02557]
- AKL17_3007: RNA polymerase sigma factor RpoD [K03086]
- AKL17_1565: RNA polymerase sigma-54 factor [K03092]
- AKL17_4299: RNA polymerase sigma-54 factor [K03092]
